One subsystem of EMBL GEMs Myroides odoratus DSM 2801, a genome-scale metabolic model of Myroides odoratus DSM 2801: 18 reactions and 18 genes.
The model file names no subsystems; reactions are grouped by the subsystem or pathway that their identifiers have in BiGG, VMH, KEGG or MetaCyc, so a group may be only a fragment of its pathway.

1. Acetylglutamate kinase, EC 2.7.2.8
   N-Acetyl-L-glutamate + ATP → N-Acetyl-L-glutamyl 5-phosphate + ADP  (cytosol)
   Genes: argB [WP_002988399_1]

2. N-acetyl-g-glutamyl-phosphate reductase, EC 1.2.1.38
   N-Acetyl-L-glutamate 5-semialdehyde + NADP+ + Phosphate ⇌ N-Acetyl-L-glutamyl 5-phosphate + H+ + NADPH  (cytosol)
   Genes: argC [WP_002988408_1]

3. Acetylornithine transaminase, EC 2.6.1.11
   N2-Acetyl-L-ornithine + 2-Oxoglutarate ⇌ N-Acetyl-L-glutamate 5-semialdehyde + L-Glutamate  (cytosol)
   Genes: I6I88_RS17105 [WP_002988407_1] or I6I88_RS06285 [WP_002991821_1]

4. Aminopeptidase (pro-gly)
   H2O + L-Prolinylglycine → Glycine + L-Proline  (cytosol)
   Genes: I6I88_RS08750 [WP_002984937_1] or I6I88_RS13185 [WP_002986906_1]

5. Proline dehydrogenase, EC 1.5.99.8
   FAD + L-Proline → 1-Pyrroline-5-carboxylate + FADH2 + H+  (cytosol)
   Genes: I6I88_RS08970 [WP_002985066_1]

6. 1-pyrroline-5-carboxylate dehydrogenase, EC 1.5.1.12
   1-Pyrroline-5-carboxylate + 2 H2O + NAD+ → L-Glutamate + H+ + NADH  (cytosol)
   Genes: I6I88_RS08970 [WP_002985066_1] or pruA [WP_002989628_1]

7. Carbamoyl-phosphate synthase (glutamine-hydrolysing), EC 6.3.5.5
   2 ATP + L-Glutamine + H2O + Bicarbonate → 2 ADP + Carbamoyl phosphate + L-Glutamate + 2 H+ + Phosphate  (cytosol)
   Genes: carB [WP_002990516_1] or (carA [WP_002987479_1] and carB [WP_002990516_1])

8. Ornithine carbamoyltransferase, EC 2.1.3.3
   Carbamoyl phosphate + Ornithine ⇌ L-Citrulline + H+ + Phosphate  (cytosol)
   Genes: I6I88_RS17100 [WP_002988403_1]

9. Argininosuccinate synthase, EC 6.3.4.5
   L-Aspartate + ATP + L-Citrulline → AMP + N(omega)-(L-Arginino)succinate + H+ + Diphosphate  (cytosol)
   Genes: argG [WP_036462796_1]

10. Argininosuccinate lyase, EC 4.3.2.1
   N(omega)-(L-Arginino)succinate ⇌ L-Arginine + Fumarate  (cytosol)
   Genes: argH [WP_002988394_1]

11. Arginine decarboxylase, EC 4.1.1.19
   L-Arginine + H+ → Agmatine + CO2  (cytosol)
   Genes: I6I88_RS08960 [WP_002985061_1]

12. Agmatinase, EC 3.5.3.11
   Agmatine + H2O → Putrescine + Urea  (cytosol)
   Genes: I6I88_RS10000 [WP_002985454_1] or I6I88_RS01950 [WP_002990097_1]

13. Putrescine Transaminase, EC 2.6.1.82
   2-Oxoglutarate + Putrescine → 4-Aminobutanal + L-Glutamate  (cytosol)
   Genes: I6I88_RS06285 [WP_002991821_1]

14. Ornithine transaminase, EC 2.6.1.13
   2-Oxoglutarate + Ornithine → L-Glutamate + L-Glutamate 5-semialdehyde  (cytosol)
   Genes: I6I88_RS06285 [WP_002991821_1]

15. Succinate-semialdehyde dehydrogenase (NAD), EC 1.2.1.24
   H2O + NAD+ + Succinic semialdehyde → 2 H+ + NADH + Succinate  (cytosol)
   Genes: I6I88_RS18795 [WP_002989210_1]

16. Succinate-semialdehyde dehydrogenase (NADP), EC 1.2.1.79
   H2O + NADP+ + Succinic semialdehyde → 2 H+ + NADPH + Succinate  (cytosol)
   Genes: I6I88_RS18795 [WP_002989210_1]

17. Glutathionylspermidine amidase, EC 3.5.1.-, 3.5.1.78
   Glutathionylspermidine + H2O → Reduced glutathione + Spermidine  (cytosol)
   Genes: I6I88_RS00790 [WP_002989674_1]

18. Glutathionylspermidine synthetase, EC 6.3.1.8, 6.3.1.9
   ATP + Reduced glutathione + Spermidine → ADP + Glutathionylspermidine + H+ + Phosphate  (cytosol)
   Genes: I6I88_RS00790 [WP_002989674_1]

Genes: argB, I6I88_RS17105, I6I88_RS06285, I6I88_RS10000, I6I88_RS01950, argC, I6I88_RS08750, I6I88_RS13185, I6I88_RS08960, argH, argG, carB, carA, I6I88_RS00790, I6I88_RS17100, I6I88_RS08970, pruA, I6I88_RS18795

Subsystem: Arginine and proline metabolism